Sphingolipid metabolism in Aspergillus sydowii CBS 593.65

Class: Lipid metabolism. Proteins placed by automatic annotation (unreviewed entries).

Other members. Genes: ASPSYDRAFT_161162 (A0A1L9T3T9), ASPSYDRAFT_454375 (A0A1L9T767), ASPSYDRAFT_155294 (A0A1L9TBM7)
